Alanine, aspartate and glutamate metabolism - Candidatus Accumulibacter cognatus
KEGG pathway acog00250
Organism: Candidatus Accumulibacter cognatus (Prokaryotes > Bacteria > Betaproteobacteria > Accumulibacter)
Projected from a reference pathway through KEGG orthologs, so not all of it need apply to this organism.
Only part of this genome's gene assignments is listed here.
Class: Metabolism > Amino acid metabolism

Reactions
L-Glutamate <=> Ammonia + 2-Oxoglutarate. L-Glutamate + NADP+ + H2O <=> 2-Oxoglutarate + Ammonia + NADPH + H+ (R00248, EC 1.4.1.13). Catalysed by glutamate synthase (NADPH) small chain: HWD57_10450.
L-Glutamine + 2-Oxoglutarate => L-Glutamate. 2 L-Glutamate + NADP+ <=> L-Glutamine + 2-Oxoglutarate + NADPH + H+ (R00114, EC 1.4.1.13). Catalysed by glutamate synthase (NADPH) small chain: HWD57_10450.
L-Glutamate => L-Glutamine. ATP + L-Glutamate + Ammonia <=> ADP + Orthophosphate + L-Glutamine (R00253, EC 6.3.1.2). Catalysed by glutamine synthetase: glnA (HWD57_14555).
L-Glutamine => Ammonia + L-Glutamate. L-Glutamine + H2O <=> L-Glutamate + Ammonia (R00256, EC 6.3.5.5). Catalysed by carbamoyl-phosphate synthase large subunit: carB (HWD57_05250); carbamoyl-phosphate synthase small subunit: carA (HWD57_05255).
L-Glutamine => Carbamoyl phosphate. 2 ATP + L-Glutamine + HCO3- + H2O <=> 2 ADP + Orthophosphate + L-Glutamate + Carbamoyl phosphate (R00575, EC 6.3.5.5). Catalysed by carbamoyl-phosphate synthase large subunit: carB; carbamoyl-phosphate synthase small subunit: carA.
L-Glutamine => D-Glucosamine 6-phosphate. L-Glutamine + D-Fructose 6-phosphate <=> L-Glutamate + D-Glucosamine 6-phosphate (R00768, EC 2.6.1.16). Catalysed by glutamine---fructose-6-phosphate transaminase (isomerizing): glmS (HWD57_10460).
L-Glutamine => 5-Phosphoribosylamine. 5-Phosphoribosylamine + Diphosphate + L-Glutamate <=> L-Glutamine + 5-Phospho-alpha-D-ribose 1-diphosphate + H2O (R01072, EC 2.4.2.14). Catalysed by amidophosphoribosyltransferase: purF (HWD57_01075).
L-Alanine <=> Pyruvate. L-Alanine + 2-Oxoglutarate <=> Pyruvate + L-Glutamate (R00258, EC 2.6.1.2). Catalysed by alanine-synthesizing transaminase: HWD57_00420.
Pyruvate => L-Alanine. L-Alanine + NAD+ + H2O <=> Pyruvate + Ammonia + NADH + H+ (R00396, EC 1.4.1.1). Catalysed by alanine dehydrogenase: ald (HWD57_21520).
L-Aspartate => Oxaloacetate. L-Aspartate + H2O + Oxygen <=> Oxaloacetate + Ammonia + Hydrogen peroxide (R00357, EC 1.4.3.16). Catalysed by L-aspartate oxidase: nadB (HWD57_07600).
L-Aspartate <=> L-Asparagine. ATP + L-Aspartate + L-Glutamine + H2O <=> AMP + Diphosphate + L-Asparagine + L-Glutamate (R00578, EC 6.3.5.4). Catalysed by asparagine synthase (glutamine-hydrolysing): HWD57_09950, HWD57_11410.
L-Aspartate => N6-(1,2-Dicarboxyethyl)-AMP. GTP + IMP + L-Aspartate <=> GDP + Orthophosphate + N6-(1,2-Dicarboxyethyl)-AMP (R01135, EC 6.3.4.4). Catalysed by adenylosuccinate synthase: HWD57_02420.
N6-(1,2-Dicarboxyethyl)-AMP => Fumarate. N6-(1,2-Dicarboxyethyl)-AMP <=> Fumarate + AMP (R01083, EC 4.3.2.2). Catalysed by adenylosuccinate lyase: purB (HWD57_22730).
N-(L-Arginino)succinate => Fumarate. N-(L-Arginino)succinate <=> Fumarate + L-Arginine (R01086, EC 4.3.2.1). Catalysed by argininosuccinate lyase: argH (HWD57_01260).
